# Protein homeostasis > proteolysis > serine-type peptidase activities > S33-class prolyl aminopeptidase families

Organism: Marchantia polymorpha
Source: MapMan bin assignment (MapMan store resource 538)

Protein homeostasis > proteolysis > serine-type peptidase activities > S33-class prolyl aminopeptidase families > prolyl aminopeptidase (PAP1) (2):
mapoly0001s0344 mapoly0142s0028

Protein homeostasis > proteolysis > serine-type peptidase activities > S33-class prolyl aminopeptidase families > prolyl aminopeptidase (PAP2) (1):
- mapoly0179s0013

Identifier: 19.4.2.11
Parent bin: Protein homeostasis > proteolysis > serine-type peptidase activities
Child terms with annotated genes: Protein homeostasis > proteolysis > serine-type peptidase activities > S33-class prolyl aminopeptidase families > prolyl aminopeptidase (PAP1) (2); Protein homeostasis > proteolysis > serine-type peptidase activities > S33-class prolyl aminopeptidase families > prolyl aminopeptidase (PAP2) (1)
